Organism: Manihot esculenta
Source: MapMan bin assignment (MapMan store resource 540)

Transcription factor (2):
LOC110631335 LOC110617144

Substrate(LEAFY) adaptor of regulatory SCF ubiquitin ligase (1):
manes.13g074800

Accessory protein (3):
- LOC110615935 (transcription factor MYB17)
- LOC110615673 (DEAD-box ATP-dependent RNA helicase 8)
- manes.06g146700

AP3-PISTILLATA heterodimer (5):
- LOC110607164 (agamous-like MADS-box protein MADS9)
- LOC110610028 (agamous-like MADS-box protein TM6)
- LOC110610171 (agamous-like MADS-box protein MADS9)
- LOC110614960 (agamous-like MADS-box protein AP3)
- LOC110630551 (agamous-like MADS-box protein TM6)

Regulatory protein (6):
- LOC110608582 (truncated transcription factor CAULIFLOWER A)
- LOC110616063 (agamous-like MADS-box protein AP1)
- LOC110616822 (truncated transcription factor CAULIFLOWER A)
- LOC110622857 (agamous-like MADS-box protein AP1)
- LOC110623167 (agamous-like MADS-box protein FUL-L)
- LOC110630971 (truncated transcription factor CAULIFLOWER A)

Regulatory protein (5):
LOC110606968, LOC110628640, LOC110625079, LOC110618560, LOC110609794

Regulatory protein (2):
- LOC110620715 (putative homeobox-leucine zipper protein ATHB-51)
- LOC110623655 (putative homeobox-leucine zipper protein ATHB-51)

Regulatory protein (5):
- LOC110600343 (agamous-like MADS-box protein MADS2)
- LOC110617901 (agamous-like MADS-box protein MADS2)
- LOC110622866 (MADS-box protein CMB1)
- LOC110615940 (agamous-like MADS-box protein MADS3)
- LOC110629731 (agamous-like MADS-box protein MADS4)

MapMan bin: Plant reproduction > flowering > floral meristem identity control
Identifier: 28.1.4
Parent bin: Plant reproduction > flowering
Child terms with annotated genes: Plant reproduction > flowering > floral meristem identity control > transcription factor (LEAFY) (2); Plant reproduction > flowering > floral meristem identity control > substrate(LEAFY) adaptor of regulatory SCF ubiquitin ligase (UFO) (1); Plant reproduction > flowering > floral meristem identity control > accessory protein (LMI2) (3); Plant reproduction > flowering > floral meristem identity control > AP3-PISTILLATA organ-identity heterodimer (5); Plant reproduction > flowering > floral meristem identity control > regulatory protein (AP1/CAL/FUL) (6); Plant reproduction > flowering > floral meristem identity control > regulatory protein (SVP/AGL24) (5); Plant reproduction > flowering > floral meristem identity control > regulatory protein (LMI1) (2); Plant reproduction > flowering > floral meristem identity control > regulatory protein (SEPALLATA) (5)
